DNA replication in Trichoderma harzianum CBS 226.95

Class: Genetic information processing. Proteins placed by automatic annotation (unreviewed entries).

Member: ribonucleoside-diphosphate reductase (EC 1.17.4.1). Genes: M431DRAFT_493011 (A0A2T4AHH8)
  a 2'-deoxyribonucleoside 5'-diphosphate + [thioredoxin]-disulfide + H2O = a ribonucleoside 5'-diphosphate + [thioredoxin]-dithiol [RHEA:23252]
